Organism: Corynebacterium humireducens NBRC 106098 = DSM 45392. Proteins placed by automatic annotation (unreviewed entries).

Member: apolipoprotein N-acyltransferase (EC 2.3.1.269). Genes: lnt (B842_06915, A0A0B5D811)
  N-terminal S-1,2-diacyl-sn-glyceryl-L-cysteinyl-[lipoprotein] + a glycerophospholipid = N-acyl-S-1,2-diacyl-sn-glyceryl-L-cysteinyl-[lipoprotein] + a 2-acyl-sn-glycero-3-phospholipid + H(+) [RHEA:48228]

Pathway: lipoprotein biosynthesis (N-acyl transfer) (protein modification) in Corynebacterium humireducens NBRC 106098 = DSM 45392.
